L-arginine biosynthesis in Legionella jordanis

Class: Amino-acid biosynthesis. Proteins placed by automatic annotation (unreviewed entries).

Sub-pathway: N(2)-acetyl-L-ornithine from L-glutamate
Step 4 of 4: acetylornithine transaminase (EC 2.6.1.11). Genes: argD (Ljor_2312, A0A0W0VDS8)
  N(2)-acetyl-L-ornithine + 2-oxoglutarate = N-acetyl-L-glutamate 5-semialdehyde + L-glutamate [RHEA:18049]

Sub-pathway: carbamoyl phosphate from bicarbonate
Step 1 of 1: carbamoyl-phosphate synthase (glutamine-hydrolyzing) (EC 6.3.5.5). Genes: carA (Ljor_1064, A0A0W0VA71)
  hydrogencarbonate + L-glutamine + 2 ATP + H2O = carbamoyl phosphate + L-glutamate + 2 ADP + phosphate + 2 H(+) [RHEA:18633]
  L-glutamine + H2O = L-glutamate + NH4(+) [RHEA:15889]
Step 1 of 1: carbamoyl-phosphate synthase (glutamine-hydrolyzing) (EC 6.3.5.5); carbamoyl-phosphate synthase (ammonia) (EC 6.3.4.16). Genes: carB (Ljor_0921, A0A0W0V901)
  hydrogencarbonate + L-glutamine + 2 ATP + H2O = carbamoyl phosphate + L-glutamate + 2 ADP + phosphate + 2 H(+) [RHEA:18633]
  hydrogencarbonate + NH4(+) + 2 ATP = carbamoyl phosphate + 2 ADP + phosphate + 2 H(+) [RHEA:18029]

Sub-pathway: L-arginine from L-ornithine and carbamoyl phosphate
Step 2 of 3: argininosuccinate synthase (EC 6.3.4.5). Genes: argG (Ljor_0299, A0A0W0VEZ2)
  L-citrulline + L-aspartate + ATP = 2-(N(omega)-L-arginino)succinate + AMP + diphosphate + H(+) [RHEA:10932]
Step 3 of 3: argininosuccinate lyase (EC 4.3.2.1). Genes: argH (Ljor_0298, A0A0W0VEV4)
  2-(N(omega)-L-arginino)succinate = fumarate + L-arginine [RHEA:24020]

Not placed at a step:
Other members. Genes: argR (Ljor_0303, A0A0W0VEU7)
